# Multi-process regulation > Rop-GTPase regulatory system > ROP GTPase effector activities

Organism: Sorghum bicolor
Source: MapMan bin assignment (PLAZA 5.0)

Multi-process regulation > Rop-GTPase regulatory system > ROP GTPase effector activities > GTPase effector (RIP) (4):
LOC8057757, LOC8075602, LOC8068156, LOC8082968

Multi-process regulation > Rop-GTPase regulatory system > ROP GTPase effector activities > GTPase effector (RIC) (9):
LOC110431006 LOC8084682 LOC8079786 LOC8066829 LOC8060880 LOC8071852 LOC8085005 LOC8059742 LOC8074677

Multi-process regulation > Rop-GTPase regulatory system > ROP GTPase effector activities > GTPase effector (BDR) (9):
LOC8078986, LOC8072110, LOC8062523, LOC8085601, LOC8069690, LOC8059834, LOC8063334, LOC8063225, LOC8066749

Identifier: 27.4.5
Parent bin: Multi-process regulation > Rop-GTPase regulatory system
Child terms with annotated genes: Multi-process regulation > Rop-GTPase regulatory system > ROP GTPase effector activities > GTPase effector (RIP) (4); Multi-process regulation > Rop-GTPase regulatory system > ROP GTPase effector activities > GTPase effector (RIC) (9); Multi-process regulation > Rop-GTPase regulatory system > ROP GTPase effector activities > GTPase effector (BDR) (9)
